Thiamine diphosphate biosynthesis in Bacillus manliponensis

Class: Cofactor biosynthesis. Proteins placed by automatic annotation (unreviewed entries).

Sub-pathway: 4-methyl-5-(2-phosphoethyl)-thiazole from 5-(2-hydroxyethyl)-4-methylthiazole
Step 1 of 1: hydroxyethylthiazole kinase (EC 2.7.1.50). Genes: thiM (BAMA_23285, A0A073KAH2)
  5-(2-hydroxyethyl)-4-methylthiazole + ATP = 4-methyl-5-(2-phosphooxyethyl)-thiazole + ADP + H(+) [RHEA:24212]

Sub-pathway: thiamine phosphate from 4-amino-2-methyl-5-diphosphomethylpyrimidine and 4-methyl-5-(2-phosphoethyl)-thiazole
Step 1 of 1: thiamine phosphate synthase (EC 2.5.1.3). Genes: thiE (BAMA_23290, A0A073JWA5)
  2-[(2R,5Z)-2-carboxy-4-methylthiazol-5(2H)-ylidene]ethyl phosphate + 4-amino-2-methyl-5-(diphosphooxymethyl)pyrimidine + 2 H(+) = thiamine phosphate + CO2 + diphosphate [RHEA:47844]
  4-methyl-5-(2-phosphooxyethyl)-thiazole + 4-amino-2-methyl-5-(diphosphooxymethyl)pyrimidine + H(+) = thiamine phosphate + diphosphate [RHEA:22328]
  2-(2-carboxy-4-methylthiazol-5-yl)ethyl phosphate + 4-amino-2-methyl-5-(diphosphooxymethyl)pyrimidine + 2 H(+) = thiamine phosphate + CO2 + diphosphate [RHEA:47848]

Not placed at a step:
Member: glycine oxidase (EC 1.4.3.19). Genes: BAMA_23815 (A0A073JVL1)
  glycine + O2 + H2O = glyoxylate + H2O2 + NH4(+) [RHEA:11532]
Member: tRNA uracil 4-sulfurtransferase (EC 2.8.1.4). Genes: thiI (BAMA_02150, A0A073JV35)
  [ThiI sulfur-carrier protein]-S-sulfanyl-L-cysteine + a uridine in tRNA + 2 reduced [2Fe-2S]-[ferredoxin] + ATP + H(+) = [ThiI sulfur-carrier protein]-L-cysteine + a 4-thiouridine in tRNA + 2 oxidized [2Fe-2S]-[ferredoxin] + AMP + diphosphate [RHEA:24176]
  [ThiS sulfur-carrier protein]-C-terminal Gly-Gly-AMP + S-sulfanyl-L-cysteinyl-[cysteine desulfurase] + AH2 = [ThiS sulfur-carrier protein]-C-terminal-Gly-aminoethanethioate + L-cysteinyl-[cysteine desulfurase] + A + AMP + 2 H(+) [RHEA:43340]
Member: phosphomethylpyrimidine synthase (EC 4.1.99.17). Genes: thiC (BAMA_01015, A0A073KGF3)
  5-amino-1-(5-phospho-beta-D-ribosyl)imidazole + S-adenosyl-L-methionine = 4-amino-2-methyl-5-(phosphooxymethyl)pyrimidine + CO + 5'-deoxyadenosine + formate + L-methionine + 3 H(+) [RHEA:24840]
Member: thiazole synthase (EC 2.8.1.10). Genes: thiG (BAMA_23825, A0A073JXN6)
  [ThiS sulfur-carrier protein]-C-terminal-Gly-aminoethanethioate + 2-iminoacetate + 1-deoxy-D-xylulose 5-phosphate = [ThiS sulfur-carrier protein]-C-terminal Gly-Gly + 2-[(2R,5Z)-2-carboxy-4-methylthiazol-5(2H)-ylidene]ethyl phosphate + 2 H2O + H(+) [RHEA:26297]
Member: aminopyrimidine aminohydrolase (EC 3.5.99.2). Genes: BAMA_23790 (A0A073JVK6), BAMA_03675 (A0A073JWE5)
  4-amino-5-aminomethyl-2-methylpyrimidine + H2O = 4-amino-5-hydroxymethyl-2-methylpyrimidine + NH4(+) [RHEA:31799]
  thiamine + H2O = 5-(2-hydroxyethyl)-4-methylthiazole + 4-amino-5-hydroxymethyl-2-methylpyrimidine + H(+) [RHEA:17509]
